RNA biosynthesis > transcriptional regulation > transcription factor (OFP)
Petunia axillaris, MapMan bin assignment (PLAZA 5.0)

Identifier: 15.5.35
Parent bin: RNA biosynthesis > transcriptional regulation

Genes assigned to this bin (25):
Peaxi162Scf00015g00347, Peaxi162Scf00031g00261, Peaxi162Scf00092g00082, Peaxi162Scf00112g00092, Peaxi162Scf00125g00042, Peaxi162Scf00224g00819, Peaxi162Scf00239g00023, Peaxi162Scf00345g01013, Peaxi162Scf00390g00337, Peaxi162Scf00419g00035, Peaxi162Scf00419g00061, Peaxi162Scf00469g00532, Peaxi162Scf00515g00313, Peaxi162Scf00519g00047, Peaxi162Scf00523g00073, Peaxi162Scf00546g00005, Peaxi162Scf00560g00002, Peaxi162Scf00595g00427, Peaxi162Scf00690g00016, Peaxi162Scf00732g00046, Peaxi162Scf00751g00410, Peaxi162Scf00755g00015, Peaxi162Scf00815g10012, Peaxi162Scf01248g00013, Peaxi162Scf01662g00005
